Choline biosynthesis III

Organism: Zea mays
Source: Plant Reactome R-ZMA-1119276; GO: choline biosynthetic process (GO:0042425)

Inferred computationally, by protein orthology, from the curated rice pathway; names of forms and residue numbers follow that pathway's proteins.

Part of: Fatty acid and lipid metabolism

Steps in order:

Step 1: phosphoryl-choline+CTP->CDP-choline+diphosphate
Reaction: ChoP + CTP => CDP-Cho + PPi
Location: cytosol
Catalyst: choline-phosphate cytidylyltransferase, choline-phosphate cytidylyltransferase activity (EC 2.7.7.15)
Where:
  ChoP = phosphocholine
  CDP-Cho = CDP-choline
  choline-phosphate cytidylyltransferase = any of LOC100191152, LOC100283945, Homologues of choline-phosphate cytidylyltransferase
  Homologues of choline-phosphate cytidylyltransferase = any of LOC100273724, LOC103641255
Follows, from another pathway: Choline biosynthesis I
Leads to: step 2

Step 2: CDP-choline+1,2-diacylglycerol->phosphatidylcholine+CMP
Reaction: DAG + CDP-Cho => PC + CMP
Location: cytosol
Catalyst: Diacylglycerol cholinephosphotransferase, diacylglycerol cholinephosphotransferase activity (EC 2.7.8.2)
Where:
  DAG = 1,2-diacyl-sn-glycerol
  PC = 1,2-diacyl-sn-glycero-3-phosphocholine
  CMP = cytidine 5'-monophosphate(2-)
  Diacylglycerol cholinephosphotransferase = any of LOC100285552, LOC103625689
Leads to: step 3

Step 3: phosphatidylcholine+H2O->choline+1,2-diacylglycerol-3-phosphate
Reaction: PC [cytosol] + H2O => PA [cytosol] + Cho [cytosol]
Catalyst: phospholipase D [cytosol], D-type glycerophospholipase activity (EC 3.1.4.4)
Where:
  PA = phosphatidate(2-)
  Cho = choline
  phospholipase D = any of Homologues of phospholipase D, LOC100279815, LOC103630082, LOC103630917, LOC103647321, LOC103647433, LOC100501678
  Homologues of phospholipase D = any of LOC103647629, LOC100217111

Participating genes (16): LOC100191152, LOC100217111, LOC100273724, LOC100279815, LOC100280155, LOC100283945, LOC100285552, LOC100501678, LOC103625689, LOC103630082, LOC103630917, LOC103641255, LOC103647321, LOC103647433, LOC103647629, LOC542702